Folate biosynthesis - Endozoicomonas euniceicola
KEGG pathway eei00790
Organism: Endozoicomonas euniceicola (Prokaryotes > Bacteria > other Gammaproteobacteria > Endozoicomonas)
Genes are placed on KEGG's reference pathway by orthology. The organism may not use every step.
Class: Metabolism > Metabolism of cofactors and vitamins

## Molybdenum cofactor biosynthesis, GTP => molybdenum cofactor (module M00880, complete in this genome)
(1) GTP => (8S)-3',8-Cyclo-7,8-dihydroguanosine 5'-triphosphate. GTP + S-Adenosyl-L-methionine + Reduced acceptor <=> (8S)-3',8-Cyclo-7,8-dihydroguanosine 5'-triphosphate + 5'-Deoxyadenosine + L-Methionine + Acceptor (R09394, EC 4.1.99.22). Catalysed by GTP 3',8-cyclase: moaA (NX720_20225).
(2) (8S)-3',8-Cyclo-7,8-dihydroguanosine 5'-triphosphate => Precursor Z. (8S)-3',8-Cyclo-7,8-dihydroguanosine 5'-triphosphate + H2O <=> Precursor Z + Diphosphate (R11372, EC 4.6.1.17). Catalysed by cyclic pyranopterin monophosphate synthase: moaC (NX720_20275).
(3) Precursor Z => Molybdopterin. Precursor Z + 2 Thiocarboxy-[sulfur-carrier protein] <=> Molybdopterin + 2 Sulfur-carrier protein (R09395, EC 2.8.1.12). Catalysed by molybdopterin synthase catalytic subunit: moaE (NX720_20265).
(4) Molybdopterin => Adenylated molybdopterin. ATP + Molybdopterin <=> Diphosphate + Adenylated molybdopterin (R09726, EC 2.7.7.75). Catalysed by molybdopterin adenylyltransferase: moaB (NX720_20280).
(5) Adenylated molybdopterin => Molybdoenzyme molybdenum cofactor. Adenylated molybdopterin + Molybdate <=> Molybdoenzyme molybdenum cofactor + AMP + H2O (R09735, EC 2.10.1.1). Catalysed by molybdopterin molybdotransferase: moeA (NX720_01270).

## Tetrahydrofolate biosynthesis, GTP => THF (module M00126, partly present)
(1) GTP => Formamidopyrimidine nucleoside triphosphate. GTP + H2O <=> Formamidopyrimidine nucleoside triphosphate (R00428, EC 3.5.4.16). Catalysed by GTP cyclohydrolase IA: folE (NX720_16340).
(2) Formamidopyrimidine nucleoside triphosphate => 2,5-Diaminopyrimidine nucleoside triphosphate. Formamidopyrimidine nucleoside triphosphate + H2O <=> 2,5-Diaminopyrimidine nucleoside triphosphate + Formate (R05046, EC 3.5.4.16). Catalysed by GTP cyclohydrolase IA: folE.
(3) 2,5-Diaminopyrimidine nucleoside triphosphate <=> 2,5-Diamino-6-(5'-triphosphoryl-3',4'-trihydroxy-2'-oxopentyl)-amino-4-oxopyrimidine (R05048, EC 3.5.4.16). Catalysed by GTP cyclohydrolase IA: folE.
(4) 2,5-Diamino-6-(5'-triphosphoryl-3',4'-trihydroxy-2'-oxopentyl)-amino-4-oxopyrimidine => 7,8-Dihydroneopterin 3'-triphosphate. 7,8-Dihydroneopterin 3'-triphosphate + H2O <=> 2,5-Diamino-6-(5'-triphosphoryl-3',4'-trihydroxy-2'-oxopentyl)-amino-4-oxopyrimidine (R04639, EC 3.5.4.16). Catalysed by GTP cyclohydrolase IA: folE.
(5) 7,8-Dihydroneopterin 3'-triphosphate => Dihydroneopterin phosphate. Reaction R04638. No gene is listed for this step.
(6) Dihydroneopterin phosphate => 7,8-Dihydroneopterin. Reaction R04621. No gene is listed for this step.
(7) 7,8-Dihydroneopterin => 6-(Hydroxymethyl)-7,8-dihydropterin. 7,8-Dihydroneopterin <=> Glycolaldehyde + 6-(Hydroxymethyl)-7,8-dihydropterin (R03504, EC 4.1.2.25). Catalysed by 7,8-dihydroneopterin aldolase/epimerase/oxygenase: folB (NX720_15095).
(8) 6-(Hydroxymethyl)-7,8-dihydropterin => 6-Hydroxymethyl-7,8-dihydropterin diphosphate. ATP + 6-(Hydroxymethyl)-7,8-dihydropterin <=> AMP + 6-Hydroxymethyl-7,8-dihydropterin diphosphate (R03503, EC 2.7.6.3). Catalysed by 2-amino-4-hydroxy-6-hydroxymethyldihydropteridine diphosphokinase: folK (NX720_12855).
(9) From the product of step 7: 6-(Hydroxymethyl)-7,8-dihydropterin => Dihydropteroate. 6-(Hydroxymethyl)-7,8-dihydropterin + 4-Aminobenzoate <=> Dihydropteroate + H2O (R03066, EC 2.5.1.15). Catalysed by dihydropteroate synthase: folP (NX720_14900).
(10) From the product of step 8: 6-Hydroxymethyl-7,8-dihydropterin diphosphate => Dihydropteroate. 6-Hydroxymethyl-7,8-dihydropterin diphosphate + 4-Aminobenzoate <=> Diphosphate + Dihydropteroate (R03067, EC 2.5.1.15). Catalysed by dihydropteroate synthase: folP.
(11) Dihydropteroate => Dihydrofolate. ATP + Dihydropteroate + L-Glutamate <=> ADP + Orthophosphate + Dihydrofolate (R02237, EC 6.3.2.12, 6.3.2.17). Catalysed by dihydrofolate synthase / folylpolyglutamate synthase: folC (NX720_00420).
(12) Dihydrofolate <=> Tetrahydrofolate. Tetrahydrofolate + NAD+ <=> Dihydrofolate + NADH + H+ (R00936, EC 1.5.1.3). Catalysed by dihydrofolate reductase: NX720_13515. Alternatively: Tetrahydrofolate + NADP+ <=> Dihydrofolate + NADPH + H+ (R00939, EC 1.5.1.3). Catalysed by dihydrofolate reductase: NX720_13515.

## PreQ1 biosynthesis, GTP => 7-Aminomethyl-7-deazaguanine (module M00988, partly present)
(1) GTP => Formamidopyrimidine nucleoside triphosphate. Reaction R00428 (folE), as in step 1 of module M00126.
(2) Formamidopyrimidine nucleoside triphosphate => 2,5-Diaminopyrimidine nucleoside triphosphate. Reaction R05046 (folE), as in step 2 of module M00126.
(3) 2,5-Diaminopyrimidine nucleoside triphosphate => 2,5-Diamino-6-(5'-triphosphoryl-3',4'-trihydroxy-2'-oxopentyl)-amino-4-oxopyrimidine. Reaction R05048 (folE), as in step 3 of module M00126.
(4) 2,5-Diamino-6-(5'-triphosphoryl-3',4'-trihydroxy-2'-oxopentyl)-amino-4-oxopyrimidine => 7,8-Dihydroneopterin 3'-triphosphate. Reaction R04639 (folE), as in step 4 of module M00126.
(5) 7,8-Dihydroneopterin 3'-triphosphate => 6-Carboxy-5,6,7,8-tetrahydropterin. Reaction R09959. No gene is listed for this step.
(6) 6-Carboxy-5,6,7,8-tetrahydropterin => 7-Carboxy-7-carbaguanine. 6-Carboxy-5,6,7,8-tetrahydropterin <=> 7-Carboxy-7-carbaguanine + Ammonia (R10002, EC 4.3.99.3). Catalysed by 7-carboxy-7-deazaguanine synthase: queE (NX720_02305).
(7) 7-Carboxy-7-carbaguanine => 7-Cyano-7-carbaguanine. 2 ATP + Ammonia + 7-Carboxy-7-carbaguanine <=> 2 AMP + 2 Diphosphate + 7-Cyano-7-carbaguanine (R09978, EC 6.3.4.20). Catalysed by 7-cyano-7-deazaguanine synthase: queC (NX720_02300).
(8) 7-Cyano-7-carbaguanine => 7-Aminomethyl-7-carbaguanine. 7-Aminomethyl-7-carbaguanine + 2 NADP+ <=> 7-Cyano-7-carbaguanine + 2 NADPH + 2 H+ (R07605, EC 1.7.1.13). Catalysed by 7-cyano-7-deazaguanine reductase: queF (NX720_19375).

## Further reactions
  GTP => 2,5-Diamino-6-(5-phospho-D-ribosylamino)pyrimidin-4(3H)-one. GTP + 4 H2O <=> Formate + 2,5-Diamino-6-(5-phospho-D-ribosylamino)pyrimidin-4(3H)-one + 2 Orthophosphate (R00425, EC 3.5.4.25). Catalysed by GTP cyclohydrolase II: ribA (NX720_14595); 3,4-dihydroxy 2-butanone 4-phosphate synthase / GTP cyclohydrolase II: ribBA (NX720_14565).
  7,8-Dihydroneopterin => 7,8-Dihydroxanthopterin. 7,8-Dihydroneopterin + Oxygen <=> 7,8-Dihydroxanthopterin + Formate + Glycolaldehyde (R11037, EC 1.13.11.81). Catalysed by 7,8-dihydroneopterin aldolase/epimerase/oxygenase: folB.
  7,8-Dihydroneopterin <=> 7,8-Dihydromonapterin (R11073, EC 5.1.99.8). Catalysed by 7,8-dihydroneopterin aldolase/epimerase/oxygenase: folB.
  Dihydrofolate <=> Folate. Dihydrofolate + NAD+ <=> Folate + NADH + H+ (R02235, EC 1.5.1.3). Catalysed by dihydrofolate reductase: NX720_13515.
  Folate => Tetrahydrofolate. Tetrahydrofolate + 2 NAD+ <=> Folate + 2 NADH + 2 H+ (R00937, EC 1.5.1.3). Catalysed by dihydrofolate reductase: NX720_13515.
  Tetrahydrofolate <=> THF-L-glutamate. ATP + Tetrahydrofolate + L-Glutamate <=> ADP + Orthophosphate + THF-L-glutamate (R00942, EC 6.3.2.17). Catalysed by dihydrofolate synthase / folylpolyglutamate synthase: folC.
  Folate => Tetrahydrofolate. Tetrahydrofolate + 2 NADP+ <=> Folate + 2 NADPH + 2 H+ (R00940, EC 1.5.1.3). Catalysed by dihydrofolate reductase: NX720_13515.
  Dihydrofolate <=> Folate. Dihydrofolate + NADP+ <=> Folate + NADPH + H+ (R02236, EC 1.5.1.3). Catalysed by dihydrofolate reductase: NX720_13515.
  Tetrahydrobiopterin => 4a-Hydroxytetrahydrobiopterin. L-Phenylalanine + Tetrahydrobiopterin + Oxygen <=> L-Tyrosine + 4a-Hydroxytetrahydrobiopterin (R07211, EC 1.14.16.1). Catalysed by phenylalanine-4-hydroxylase: phhA (NX720_25165).
  4a-Hydroxytetrahydrobiopterin => Dihydrobiopterin. 4a-Hydroxytetrahydrobiopterin <=> Dihydrobiopterin + H2O (R04734, EC 4.2.1.96). Catalysed by 4a-hydroxytetrahydrobiopterin dehydratase: NX720_23695.
  7,8-Dihydrobiopterin => Tetrahydrobiopterin. Tetrahydrobiopterin + NADP+ <=> 7,8-Dihydrobiopterin + NADPH + H+ (R11765, EC 1.5.1.3). Catalysed by dihydrofolate reductase: NX720_13515.
  Molybdoenzyme molybdenum cofactor => Cytidylyl molybdenum cofactor. Molybdoenzyme molybdenum cofactor + CTP <=> Cytidylyl molybdenum cofactor + Diphosphate (R11582, EC 2.7.7.76). Catalysed by molybdenum cofactor cytidylyltransferase: NX720_18575.
  Chorismate => 4-Amino-4-deoxychorismate. Chorismate + L-Glutamine <=> 4-Amino-4-deoxychorismate + L-Glutamate (R01716, EC 2.6.1.85). Catalysed by para-aminobenzoate synthetase component I: pabB (NX720_23570).
  4-Amino-4-deoxychorismate => 4-Aminobenzoate. 4-Amino-4-deoxychorismate <=> 4-Aminobenzoate + Pyruvate (R05553, EC 4.1.3.38). Catalysed by 4-amino-4-deoxychorismate lyase: pabC (NX720_01495).
  THF-polyglutamate <=> THF-polyglutamate. ATP + THF-polyglutamate(n) + L-Glutamate <=> ADP + Orthophosphate + THF-polyglutamate(n+1) (R04241, EC 6.3.2.17). Catalysed by dihydrofolate synthase / folylpolyglutamate synthase: folC.

## Modules complete in this genome
  Molybdenum cofactor biosynthesis, GTP => molybdenum cofactor (M00880)
